MapMan bin: Coenzyme metabolism > tetrahydrofolate metabolism > tetrahydrofolate (THF) interconversions > 5,10-methylene-THF reductase
Species: Zoysia japonica ssp. nagirizaki
Database: MapMan bin assignment (PLAZA 5.0)
Identifier: 7.5.7.4
Parent bin: Coenzyme metabolism > tetrahydrofolate metabolism > tetrahydrofolate (THF) interconversions

Genes assigned to this bin (2):
- Zjn_sc00013.1.g08190.1.am.mkhc
- Zjn_sc00014.1.g08290.1.sm.mkhc
